# RNA processing > mRNA silencing > miRNA pathway > DCL1-HYL1 miRNA biogenesis complex > component TOUGH

Organism: Vaccinium macrocarpon
Source: MapMan bin assignment (PLAZA 5.0)

Genes assigned to this bin (1):
- vmacro17646

Identifier: 16.9.2.1.4
Parent bin: RNA processing > mRNA silencing > miRNA pathway > DCL1-HYL1 miRNA biogenesis complex
